# Citrate cycle (TCA cycle) - Macrococcoides caseolyticum
KEGG pathway mcl00020
Organism: Macrococcoides caseolyticum (Prokaryotes > Bacteria > Bacilli > Macrococcoides)
The steps and any description are KEGG's general ones. This genome's genes are matched to them by orthology.
Class: Metabolism > Carbohydrate metabolism

The citrate cycle (TCA cycle, Krebs cycle) is an important aerobic pathway for the final steps of the oxidation of carbohydrates and fatty acids. The cycle starts with acetyl-CoA, the activated form of acetate, derived from glycolysis and pyruvate oxidation for carbohydrates and from beta oxidation of fatty acids. The two-carbon acetyl group in acetyl-CoA is transferred to the four-carbon compound of oxaloacetate to form the six-carbon compound of citrate. In a series of reactions two carbons in citrate are oxidized to CO2 and the reaction pathway supplies NADH for use in the oxidative phosphorylation and other metabolic processes. The pathway also supplies important precursor metabolites including 2-oxoglutarate. At the end of the cycle the remaining four-carbon part is transformed back to oxaloacetate. According to the genome sequence data, many organisms seem to lack genes for the full cycle, but contain genes for specific segments.

Citrate cycle (TCA cycle, Krebs cycle) (module M00009, complete in this genome)
Step 1: Acetyl-CoA + Oxaloacetate <=> Citrate. Citrate + CoA <=> Acetyl-CoA + H2O + Oxaloacetate (R00351, EC 2.3.3.1, 2.3.3.5). Catalysed by citrate synthase: citZ (MCCL_1362).
Step 2: Citrate <=> Isocitrate. Citrate <=> cis-Aconitate + H2O (R01325, EC 4.2.1.3). Catalysed by aconitate hydratase: citB (MCCL_1008). Then: Isocitrate <=> cis-Aconitate + H2O (R01900, EC 4.2.1.3). Catalysed by aconitate hydratase: citB. Alternatively: Citrate <=> Isocitrate (R01324, EC 4.2.1.3). Catalysed by aconitate hydratase: citB.
Step 3: Isocitrate => 2-Oxoglutarate. Isocitrate + NADP+ <=> Oxalosuccinate + NADPH + H+ (R01899, EC 1.1.1.42). Catalysed by isocitrate dehydrogenase: citC (MCCL_1361). Then: Oxalosuccinate <=> 2-Oxoglutarate + CO2 (R00268, EC 1.1.1.42). Catalysed by isocitrate dehydrogenase: citC. Alternatively: Isocitrate + NADP+ <=> 2-Oxoglutarate + CO2 + NADPH + H+ (R00267, EC 1.1.1.42). Catalysed by isocitrate dehydrogenase: citC.
Step 4: 2-Oxoglutarate + Enzyme N6-(lipoyl)lysine => [Dihydrolipoyllysine-residue succinyltransferase] S-succinyldihydrolipoyllysine. 2-Oxoglutarate + Thiamin diphosphate <=> 3-Carboxy-1-hydroxypropyl-ThPP + CO2 (R00621, EC 1.2.4.2). Catalysed by 2-oxoglutarate dehydrogenase E1 component: MCCL_1064. Then: 3-Carboxy-1-hydroxypropyl-ThPP + Enzyme N6-(lipoyl)lysine <=> [Dihydrolipoyllysine-residue succinyltransferase] S-succinyldihydrolipoyllysine + Thiamin diphosphate (R03316, EC 1.2.4.2). Catalysed by 2-oxoglutarate dehydrogenase E1 component: MCCL_1064. Alternatively: 2-Oxoglutarate + Enzyme N6-(lipoyl)lysine <=> [Dihydrolipoyllysine-residue succinyltransferase] S-succinyldihydrolipoyllysine + CO2 (R01700, EC 1.2.4.2). Catalysed by 2-oxoglutarate dehydrogenase E1 component: MCCL_1064.
Step 5: [Dihydrolipoyllysine-residue succinyltransferase] S-succinyldihydrolipoyllysine <=> Succinyl-CoA + Enzyme N6-(dihydrolipoyl)lysine. Succinyl-CoA + Enzyme N6-(dihydrolipoyl)lysine <=> CoA + [Dihydrolipoyllysine-residue succinyltransferase] S-succinyldihydrolipoyllysine (R02570, EC 2.3.1.61). Catalysed by 2-oxoglutarate dehydrogenase E2 component (dihydrolipoamide succinyltransferase): odhB (MCCL_1063).
Step 6: Enzyme N6-(dihydrolipoyl)lysine <=> Enzyme N6-(lipoyl)lysine. Enzyme N6-(dihydrolipoyl)lysine + NAD+ <=> Enzyme N6-(lipoyl)lysine + NADH + H+ (R07618, EC 1.8.1.4). Catalysed by dihydrolipoyl dehydrogenase: pdhD (MCCL_0713).
  Alternative to steps 4-5: 2-Oxoglutarate <=> Succinyl-CoA. 2 Reduced ferredoxin + Succinyl-CoA + CO2 + 2 H+ <=> 2 Oxidized ferredoxin + 2-Oxoglutarate + CoA (R01197, EC 1.2.7.11, 1.2.7.3). Catalysed by 2-oxoglutarate/2-oxoacid ferredoxin oxidoreductase subunit alpha: porA (MCCL_0878); 2-oxoglutarate/2-oxoacid ferredoxin oxidoreductase subunit beta: porB (MCCL_0879).
Step 7: Succinyl-CoA <=> Succinate. ATP + Succinate + CoA <=> ADP + Orthophosphate + Succinyl-CoA (R00405, EC 6.2.1.5). Catalysed by succinyl-CoA synthetase alpha subunit: sucD (MCCL_0832); succinyl-CoA synthetase beta subunit: sucC (MCCL_0831).
Step 8: Succinate <=> Fumarate. Quinone + Succinate <=> Hydroquinone + Fumarate (R02164, EC 1.3.5.1). Catalysed by succinate dehydrogenase flavoprotein subunit: sdhA (MCCL_1318); succinate dehydrogenase iron-sulfur subunit: sdhB (MCCL_1317); succinate dehydrogenase cytochrome b subunit: sdhC (MCCL_1319).
Step 9: Fumarate <=> (S)-Malate. (S)-Malate <=> Fumarate + H2O (R01082, EC 4.2.1.2). Catalysed by fumarate hydratase, class II: fumC (MCCL_1577).
Step 10: (S)-Malate => Oxaloacetate. (S)-Malate + NAD+ <=> Oxaloacetate + NADH + H+ (R00342, EC 1.1.1.37). Catalysed by malate dehydrogenase: MCCL_1360. Alternatively: (S)-Malate + Quinone <=> Oxaloacetate + Hydroquinone (R00361, EC 1.1.5.4). Catalysed by malate dehydrogenase (quinone): MCCL_0363, MCCL_0387.

Pyruvate oxidation, pyruvate => acetyl-CoA (module M00307, complete in this genome)
Step 1: Pyruvate + Thiamin diphosphate => 2-(alpha-Hydroxyethyl)thiamine diphosphate. Pyruvate + Thiamin diphosphate <=> 2-(alpha-Hydroxyethyl)thiamine diphosphate + CO2 (R00014, EC 1.2.4.1). Catalysed by pyruvate dehydrogenase E1 component subunit alpha: pdhA (MCCL_0710); pyruvate dehydrogenase E1 component subunit beta: pdhB (MCCL_0711).
Step 2: 2-(alpha-Hydroxyethyl)thiamine diphosphate + Enzyme N6-(lipoyl)lysine <=> [Dihydrolipoyllysine-residue acetyltransferase] S-acetyldihydrolipoyllysine + Thiamin diphosphate (R03270, EC 1.2.4.1). Catalysed by pyruvate dehydrogenase E1 component subunit alpha: pdhA; pyruvate dehydrogenase E1 component subunit beta: pdhB.
Step 3: [Dihydrolipoyllysine-residue acetyltransferase] S-acetyldihydrolipoyllysine <=> Acetyl-CoA + Enzyme N6-(dihydrolipoyl)lysine. Acetyl-CoA + Enzyme N6-(dihydrolipoyl)lysine <=> CoA + [Dihydrolipoyllysine-residue acetyltransferase] S-acetyldihydrolipoyllysine (R02569, EC 2.3.1.12). Catalysed by pyruvate dehydrogenase E2 component (dihydrolipoyllysine-residue acetyltransferase): pdhC (MCCL_0712).
  Alternative to steps 1-3: Pyruvate => Acetyl-CoA. Pyruvate + CoA + NAD+ <=> Acetyl-CoA + CO2 + NADH + H+ (R00209, EC 1.2.1.104). Catalysed by pyruvate dehydrogenase E1 component subunit alpha: pdhA; pyruvate dehydrogenase E1 component subunit beta: pdhB; dihydrolipoyl dehydrogenase: pdhD; pyruvate dehydrogenase E2 component (dihydrolipoyllysine-residue acetyltransferase): pdhC. Alternatively: 2 Reduced ferredoxin + Acetyl-CoA + CO2 + 2 H+ <=> 2 Oxidized ferredoxin + Pyruvate + CoA (R01196, EC 1.2.7.11). Catalysed by 2-oxoglutarate/2-oxoacid ferredoxin oxidoreductase subunit alpha: porA; 2-oxoglutarate/2-oxoacid ferredoxin oxidoreductase subunit beta: porB.
Step 4: Enzyme N6-(dihydrolipoyl)lysine <=> Enzyme N6-(lipoyl)lysine. Reaction R07618 (pdhD), as in step 6 of module M00009.

Further reactions
  Oxaloacetate => Phosphoenolpyruvate. ATP + Oxaloacetate <=> ADP + Phosphoenolpyruvate + CO2 (R00341, EC 4.1.1.49). Catalysed by phosphoenolpyruvate carboxykinase (ATP): pckA (MCCL_1499).
  Pyruvate => Oxaloacetate. ATP + Pyruvate + HCO3- <=> ADP + Orthophosphate + Oxaloacetate (R00344, EC 6.4.1.1). Catalysed by pyruvate carboxylase: MCCL_0729.

Compounds on the reference map, across all species
Pyruvate; Acetyl-CoA; 2-Oxoglutarate; Oxaloacetate; Succinate; Thiamin diphosphate; Phosphoenolpyruvate; Succinyl-CoA; Fumarate; (S)-Malate; Citrate; Isocitrate; cis-Aconitate; 2-(alpha-Hydroxyethyl)thiamine diphosphate; Oxalosuccinate; 3-Carboxy-1-hydroxypropyl-ThPP; Enzyme N6-(lipoyl)lysine; Enzyme N6-(dihydrolipoyl)lysine; [Dihydrolipoyllysine-residue succinyltransferase] S-succinyldihydrolipoyllysine; [Dihydrolipoyllysine-residue acetyltransferase] S-acetyldihydrolipoyllysine

Modules complete in this genome
  Citrate cycle, first carbon oxidation, oxaloacetate => 2-oxoglutarate (M00010)
  Citrate cycle, second carbon oxidation, 2-oxoglutarate => oxaloacetate (M00011)
  Gluconeogenesis, oxaloacetate => fructose-6P (M00003)
  Citrate cycle (TCA cycle, Krebs cycle) (M00009)
  Pyruvate oxidation, pyruvate => acetyl-CoA (M00307)

Related pathways
  Glycolysis / Gluconeogenesis; Ascorbate and aldarate metabolism; Fatty acid biosynthesis; Fatty acid elongation; Fatty acid degradation; Oxidative phosphorylation; Arginine biosynthesis; Alanine, aspartate and glutamate metabolism; Valine, leucine and isoleucine degradation; Tyrosine metabolism; D-Amino acid metabolism; Glyoxylate and dicarboxylate metabolism
